EMBL GEMs Fluviicola taffensis DSM 16823: Purine and Pyrimidine Biosynthesis
Organism: Fluviicola taffensis DSM 16823
23 reactions and 21 genes.
The model file names no subsystems; reactions are grouped by the subsystem or pathway that their identifiers have in BiGG, VMH, KEGG or MetaCyc, so a group may be only a fragment of its pathway.

reaction | equation | compartment | EC | gene rule | PMID
ADSS: Adenylosuccinate synthase | L-Aspartate + GTP + IMP -> N6-(1,2-Dicarboxyethyl)-AMP + GDP + 2 H+ + Phosphate | cytosol | 6.3.4.4 | WP_013687195.1 | -
ADSL1r: Adenylsuccinate lyase | N6-(1,2-Dicarboxyethyl)-AMP <-> AMP + Fumarate | cytosol | 4.3.2.2 | WP_043024274.1 | -
ADSL2r: Adenylosuccinate lyase | (S)-2-[5-Amino-1-(5-phospho-D-ribosyl)imidazole-4-carboxamido]succinate <-> 5-Amino-1-(5-Phospho-D-ribosyl)imidazole-4-carboxamide + Fumarate | cytosol | 4.3.2.2 | WP_043024274.1 | -
AICART: Phosphoribosylaminoimidazolecarboxamide formyltransferase | 10-Formyltetrahydrofolate + 5-Amino-1-(5-Phospho-D-ribosyl)imidazole-4-carboxamide <-> 5-Formamido-1-(5-phospho-D-ribosyl)imidazole-4-carboxamide + 5,6,7,8-Tetrahydrofolate | cytosol | 2.1.2.3 | WP_043024216.1 | -
IMPC: IMP cyclohydrolase | H2O + IMP <-> 5-Formamido-1-(5-phospho-D-ribosyl)imidazole-4-carboxamide | cytosol | 3.5.4.10 | WP_043024216.1 | -
GARFT: Phosphoribosylglycinamide formyltransferase | 10-Formyltetrahydrofolate + N1-(5-Phospho-D-ribosyl)glycinamide <-> N2-Formyl-N1-(5-phospho-D-ribosyl)glycinamide + H+ + 5,6,7,8-Tetrahydrofolate | cytosol | 2.1.2.2 | WP_013685954.1 or WP_013686654.1 | -
PRFGS: Phosphoribosylformylglycinamidine synthase | ATP + N2-Formyl-N1-(5-phospho-D-ribosyl)glycinamide + L-Glutamine + H2O -> ADP + 2-(Formamido)-N1-(5-phospho-D-ribosyl)acetamidine + L-Glutamate + H+ + Phosphate | cytosol | 6.3.5.3 | WP_013685444.1 or WP_013686596.1 | -
PRAIS: Phosphoribosylaminoimidazole synthase | ATP + 2-(Formamido)-N1-(5-phospho-D-ribosyl)acetamidine -> ADP + 5-amino-1-(5-phospho-D-ribosyl)imidazole + 2 H+ + Phosphate | cytosol | 6.3.3.1 | WP_013686856.1 | -
ASPCT: Aspartate carbamoyltransferase | L-Aspartate + Carbamoyl phosphate -> N-Carbamoyl-L-aspartate + H+ + Phosphate | cytosol | 2.1.3.2 | WP_013688027.1 | -
DHORTS: Dihydroorotase | (S)-Dihydroorotate + H2O <-> N-Carbamoyl-L-aspartate + H+ | cytosol | 3.5.2.3 | WP_013684958.1 or WP_013688194.1 | -
CTPS2: CTP synthase (glutamine) | ATP + L-Glutamine + H2O + UTP -> ADP + CTP + L-Glutamate + 2 H+ + Phosphate | cytosol | 6.3.4.2 | WP_013688246.1 | -
DHORD2: Dihydoorotic acid dehydrogenase (quinone8) | (S)-Dihydroorotate + Ubiquinone-8 -> Orotate + Ubiquinol-8 | cytosol | - | WP_043023905.1 | -
ORPT: Orotate phosphoribosyltransferase | Orotidine 5'-phosphate + Diphosphate <-> Orotate + 5-Phospho-alpha-D-ribose 1-diphosphate | cytosol | 2.4.2.10 | WP_013687418.1 | -
GLUPRT: Glutamine phosphoribosyldiphosphate amidotransferase | L-Glutamine + H2O + 5-Phospho-alpha-D-ribose 1-diphosphate -> L-Glutamate + Diphosphate + 5-Phospho-beta-D-ribosylamine | cytosol | 2.4.2.14 | WP_013686767.1 | -
PRAGSr: Phosphoribosylglycinamide synthase | ATP + Glycine + 5-Phospho-beta-D-ribosylamine <-> ADP + N1-(5-Phospho-D-ribosyl)glycinamide + H+ + Phosphate | cytosol | 6.3.4.13 | WP_013686597.1 | -
GART: GAR transformylase-T | ATP + Formate + N1-(5-Phospho-D-ribosyl)glycinamide -> ADP + N2-Formyl-N1-(5-phospho-D-ribosyl)glycinamide + H+ + Phosphate | cytosol | 2.1.2.- | WP_013685954.1 | -
DHORD5: Dihydroorotic acid (menaquinone-8) | (S)-Dihydroorotate + Menaquinone 8 -> Menaquinol 8 + Orotate | cytosol | - | WP_043023905.1 | -
DHORDi: Dihydoorotic acid dehydrogenase  irreversible | (S)-Dihydroorotate + O2 -> Hydrogen peroxide + Orotate | cytosol | 1.3.99.11 | WP_043023905.1 | -
IMPD: IMP dehydrogenase | H2O + IMP + Nicotinamide adenine dinucleotide -> H+ + Nicotinamide adenine dinucleotide - reduced + Xanthosine 5'-phosphate | cytosol | 1.1.1.205 | WP_013685716.1 | -
GMPS: GMP synthase | ATP + Ammonium + Xanthosine 5'-phosphate -> AMP + GMP + 2 H+ + Diphosphate | cytosol | 6.3.5.2 | WP_013688387.1 or WP_043023848.1 | -
GMPS2: GMP synthase | ATP + L-Glutamine + H2O + Xanthosine 5'-phosphate -> AMP + L-Glutamate + GMP + 2 H+ + Diphosphate | cytosol | 6.3.5.2 | WP_013688387.1 or WP_043023848.1 | -
OMPDC: Orotidine-5'-phosphate decarboxylase | H+ + Orotidine 5'-phosphate -> CO2 + UMP | cytosol | 4.1.1.23 | WP_013686862.1 | -
PRASCSi: Phosphoribosylaminoimidazolesuccinocarboxamide synthase | 5-amino-1-(5-phospho-D-ribosyl)imidazole-4-carboxylate + L-Aspartate + ATP -> (S)-2-[5-Amino-1-(5-phospho-D-ribosyl)imidazole-4-carboxamido]succinate + ADP + H+ + Phosphate | cytosol | 6.3.2.6 | WP_043024288.1 | -

Genes: WP_043024274.1, WP_013687195.1, WP_043024216.1, WP_013688027.1, WP_013688246.1, WP_043023905.1, WP_013684958.1, WP_013688194.1, WP_013685954.1, WP_013686654.1, WP_013686767.1, WP_013688387.1, WP_043023848.1, WP_013685716.1, WP_013686862.1, WP_013687418.1, WP_013686597.1, WP_013686856.1, WP_043024288.1, WP_013685444.1, WP_013686596.1